Reactions with no subsystem in Methylophilus sp. Leaf414 (part 1 of 3)
Subsystem of Methylophilus_sp__Leaf414_SEED_model (roschlec/phdproject), a genome-scale metabolic model of Methylophilus sp. Leaf414. It holds 330 reactions and 232 genes.

reaction | equation | compartment | EC | gene rule | PMID
rxn05250_c0: FACOAL160(ISO) | ATP + CoA + fa6 => PPi + AMP + fa6coa | cytosol_0 | 6.2.1.3 | fig|6666666.367529.peg.710 or fig|6666666.367529.peg.809 | -
rxn05456_c0: 14-methyl-pentadecanoyl-ACP:[acyl-carrier-protein] transferase | CoA + 2 H+ + 14-methyl-pentadecanoyl-ACP <=> fa6coa + ACP | cytosol_0 | 2.3.1.0 | fig|6666666.367529.peg.101 | -
rxn05457_c0: Acyl carrier protein acetyltransferase | CoA + Myristoyl-ACP <=> Myristoyl-CoA + ACP | cytosol_0 | - | fig|6666666.367529.peg.101 | -
rxn05459_c0: stearyl-ACP:[acyl-carrier-protein] transferase | CoA + H+ + Octodecanoyl-ACP <=> strcoa + ACP | cytosol_0 | 2.3.1.3 | fig|6666666.367529.peg.101 | -
rxn05453_c0: 13-methyl-tetra-decanoyl-ACP:[acyl-carrier-protein] transferase | CoA + 2 H+ + 13-methyl-tetra-decanoyl-ACP <=> fa3coa + ACP | cytosol_0 | 2.3.1.0 | fig|6666666.367529.peg.101 | -
rxn05358_c0: 2-methylbutanoyl-CoA:[acyl-carrier-protein] transferase | 2-Methylbutyryl-CoA + ACP <=> CoA + H+ + 2-methylbutyryl-ACP | cytosol_0 | 2.3.1.0 | fig|6666666.367529.peg.101 | -
rxn05359_c0: 4-methyl-3-oxo-hexanoyl-ACP:malonyl-[acyl-carrier-protein] C-acyltransferase (decarboxylating) | Malonyl-acyl-carrierprotein- + 2-methylbutyryl-ACP => CO2 + ACP + 4-methyl-3-oxo-hexanoyl-ACP | cytosol_0 | 2.3.1.0 | fig|6666666.367529.peg.102 and (fig|6666666.367529.peg.1993 or fig|6666666.367529.peg.98) | -
rxn05408_c0: 2-methylpropionyl-CoA:[acyl-carrier-protein] transferase | Isobutyryl-CoA + ACP <=> CoA + H+ + isobutyryl-ACP | cytosol_0 | 2.3.1.0 | fig|6666666.367529.peg.101 | -
rxn05409_c0: 2-methylpropionyl-ACP:malonyl-[acyl-carrier-protein] C-acyltransferase (decarboxylating) | Malonyl-acyl-carrierprotein- + isobutyryl-ACP => CO2 + ACP + 4-methyl-3-oxo-pentanoyl-ACP | cytosol_0 | 2.3.1.0 | (fig|6666666.367529.peg.98 or fig|6666666.367529.peg.1993) and fig|6666666.367529.peg.102 | -
rxn05452_c0: 14-methyl-hexa-decanoyl-ACP:[acyl-carrier-protein] transferase | CoA + 2 H+ + 14-methyl-hexa-decanoyl-ACP <=> fa12coa + ACP | cytosol_0 | 2.3.1.0 | fig|6666666.367529.peg.101 | -
rxn10206_c0: anteisoheptadecanoyl-glycerol-3-phosphate O-acyltransferase | fa12coa + Glycerol-3-phosphate => CoA + 1-anteisoheptadecanoyl-sn-glycerol 3-phosphate | cytosol_0 | 2.3.1.15 | unknown gene | -
rxn10215_c0: anteisoheptadecanoyl-1-acylglycerol-3-phosphate O-acyltransferase | fa12coa + 1-anteisoheptadecanoyl-sn-glycerol 3-phosphate => 1,2-dianteisoheptadecanoyl-sn-glycerol 3-phosphate + H+ + CoA | cytosol_0 | 2.3.1.51 | unknown gene | -
rxn10254_c0: anteisoheptadecanoyl-Diacylglycerol kinase | ATP + 1,2-Dianteisoheptadecanoyl-sn-glycerol <=> ADP + 1,2-dianteisoheptadecanoyl-sn-glycerol 3-phosphate | cytosol_0 | 2.7.1.107 | fig|6666666.367529.peg.2598 | -
rxn10221_c0: anteisoheptadecanoyl-phosphatidate cytidylyltransferase | CTP + 1,2-dianteisoheptadecanoyl-sn-glycerol 3-phosphate <=> PPi + H+ + CDP-1,2-dianteisoheptadecanoylglycerol | cytosol_0 | 2.7.7.41 | fig|6666666.367529.peg.432 | -
rxn10227_c0: anteisoheptadecanoyl-CDPdiacylglycerol-serine O-phosphatidyltransferase | L-Serine + CDP-1,2-dianteisoheptadecanoylglycerol => CMP + 2 H+ + Dianteisoheptadecanoylphosphatidylserine | cytosol_0 | 2.7.8.8 | fig|6666666.367529.peg.2915 | -
rxn10233_c0: anteisoheptadecanoyl-phosphatidylserine decarboxylase | 2 H+ + Dianteisoheptadecanoylphosphatidylserine <=> CO2 + Dianteisoheptadecanoylphosphatidylethanolamine | cytosol_0 | 4.1.1.65 | fig|6666666.367529.peg.1621 | -
bio1: GramNegativeBiomass auto biomass | 0.00309647 Cl- + 0.120677 L-Tyrosine + 0.200831 L-Aspartate + 0.00309647 Calomide + 0.00309647 NADP + 0.246697 L-Arginine + 0.0160207 dCTP + 0.010648 Dianteisoheptadecanoylphosphatidylethanolamine + 0.00309647 Mg + 0.127801 L-Methionine + 0.219088 L-Glutamine + 0.00309647 Siroheme + 0.010648 Phosphatidylglycerol dioctadecanoyl + 0.135407 GTP + 0.00309647 NAD + 40.1102 ATP + 0.00309647 ACP + 0.00309647 5-Methyltetrahydrofolate + 0.0250106 core oligosaccharide lipid A + 0.010648 Diisoheptadecanoylphosphatidylglycerol + RNA transcription + 0.0761465 L-Cysteine + 0.0160207 TTP + 0.00309647 Zn2+ + 0.211073 L-Threonine + 0.00309647 Putrescine + 0.00309647 CoA + 0.010648 Diisoheptadecanoylphosphatidylethanolamine + 0.0792636 L-Histidine + 0.00309647 Ca2+ + 0.285438 L-Lysine + 0.184355 L-Proline + 0.00309647 Riboflavin + DNA replication + 0.00309647 Sulfate + 0.0160207 dATP + 0.00309647 Spermidine + 0.427934 L-Alanine + 0.00309647 Fe2+ + 0.00309647 TPP + 0.010648 Stearoylcardiolipin (B. subtilis) + 0.352233 L-Valine + 0.00309647 GSH + 0.179456 L-Serine + 0.010648 Anteisoheptadecanoylcardiolipin (B. subtilis) + 0.00309647 Mn2+ + 0.0908319 UTP + 0.0250106 Bactoprenyl diphosphate + 0.00309647 Tetrahydrofolate + 0.0250106 Peptidoglycan polymer (n subunits) + 0.00309647 FAD + 0.00309647 Cu2+ + 0.375389 L-Leucine + 0.00309647 Ubiquinone-8 + 0.154519 L-Phenylalanine + 0.241799 L-Isoleucine + 0.219088 L-Glutamate + 0.00309647 Co2+ + 0.00309647 S-Adenosyl-L-methionine + 0.00309647 Pyridoxal phosphate + 0.00309647 Heme + 0.0472019 L-Tryptophan + 0.50987 Glycine + 0.00309647 fe3 + 0.0841036 CTP + Protein biosynthesis + 0.0160207 dGTP + 0.00309647 2-Demethylmenaquinone 8 + 0.010648 phosphatidylethanolamine dioctadecanoyl + 0.010648 Dianteisoheptadecanoylphosphatidylglycerol + 0.00309647 Menaquinone 8 + 35.5403 H2O + 0.00309647 10-Formyltetrahydrofolate + 0.00309647 K+ + 0.200831 L-Asparagine + 0.010648 Isoheptadecanoylcardiolipin (B. subtilis) => 40 ADP + 40 H+ + 0.00309647 apo-ACP + 0.0250106 Peptidoglycan polymer (n-1 subunits) + 0.00309647 Cobinamide + 0.484601 PPi + 0.00309647 Dimethylbenzimidazole + Biomass + 39.9969 Phosphate | cytosol_0 | - | - | -
rxn10195_c0: Teichoic acid (glucose substituted) export | Prenol-45n teichoic acid-glucose substituted + Peptidoglycan polymer (n-1 subunits) <=> H+ + Undecaprenylphosphate + glycerol teichoic acid (n=45), linked, glucose substituted | cytosol_0 | 3.6.3.40 | unknown gene and fig|6666666.367529.peg.2374 | -
rxn10194_c0: Teichoic acid (unsubstituted) export | Prenol-45n teichoic acid + Peptidoglycan polymer (n-1 subunits) <=> H+ + Undecaprenylphosphate + glycerol teichoic acid (n=45), linked, unsubstituted | cytosol_0 | 3.6.3.40 | unknown gene and fig|6666666.367529.peg.2374 | -
rxn10196_c0: Teichoic acid (D-alanine substituted) export | Prenol-45n teichoic acid-alanine substituted + Peptidoglycan polymer (n-1 subunits) <=> H+ + Undecaprenylphosphate + glycerol teichoic acid (n=45), linked, D-ala substituted | cytosol_0 | 3.6.3.40 | fig|6666666.367529.peg.2374 and unknown gene | -
rxn10199_c0: Peptidoglycan subunit synthesis | Undecaprenyl-diphospho-N-acetylmuramoyl--N-acetylglucosamine-L-ala-D-glu-meso-2-6-diaminopimeloyl-D-ala-D-ala + Peptidoglycan polymer (n-1 subunits) <=> Bactoprenyl diphosphate + Peptidoglycan polymer (n subunits) | cytosol_0 | - | fig|6666666.367529.peg.984 or fig|6666666.367529.peg.1174 or fig|6666666.367529.peg.1281 | -
rxn10260_c0: anteisoheptadecanoyl-CDPdiacylglycerol:sn-glycerol-3-phosphate 3-phosphatidyltransferase | Glycerol-3-phosphate + CDP-1,2-dianteisoheptadecanoylglycerol <=> CMP + Dianteisoheptadecanoylphosphatidylglycerophosphate | cytosol_0 | 2.7.8.5 | fig|6666666.367529.peg.2303 | -
rxn10266_c0: anteisoheptadecanoyl-Phosphatidylglycerophosphate phosphohydrolase | H2O + Dianteisoheptadecanoylphosphatidylglycerophosphate => Phosphate + H+ + Dianteisoheptadecanoylphosphatidylglycerol | cytosol_0 | 3.1.3.27 | fig|6666666.367529.peg.591 | -
rxn10338_c0: anteisoheptadecanoyl-cardiolipin synthase | 2 Dianteisoheptadecanoylphosphatidylglycerol <=> Glycerol + Anteisoheptadecanoylcardiolipin (B. subtilis) | cytosol_0 | - | fig|6666666.367529.peg.1966 | -
rxn10336_c0: stearoyl-cardiolipin synthase | 2 Phosphatidylglycerol dioctadecanoyl <=> Glycerol + Stearoylcardiolipin (B. subtilis) | cytosol_0 | - | fig|6666666.367529.peg.1966 | -
rxn10337_c0: isoheptadecanoyl-cardiolipin synthase | 2 Diisoheptadecanoylphosphatidylglycerol <=> Glycerol + Isoheptadecanoylcardiolipin (B. subtilis) | cytosol_0 | - | fig|6666666.367529.peg.1966 | -
rxn10335_c0: myristoyl-cardiolipin synthase | 2 Phosphatidylglycerol ditetradecanoyl <=> Glycerol + Myristoylcardiolipin (B. subtilis) | cytosol_0 | - | fig|6666666.367529.peg.1966 | -
rxn10342_c0: isohexadecanoyl-cardiolipin synthase | 2 Diisohexadecanoylphosphatidylglycerol <=> Glycerol + Isohexadecanoylcardiolipin (B. subtilis) | cytosol_0 | - | fig|6666666.367529.peg.1966 | -
rxn10340_c0: isopentadecanoyl-cardiolipin synthase | 2 Diisopentadecanoylphosphatidylglycerol <=> Glycerol + Isopentadecanoylcardiolipin (B. subtilis) | cytosol_0 | - | fig|6666666.367529.peg.1966 | -
rxn10334_c0: palmitoyl-cardiolipin synthase | 2 Phosphatidylglycerol dihexadecanoyl <=> Glycerol + Palmitoylcardiolipin (B. subtilis) | cytosol_0 | - | fig|6666666.367529.peg.1966 | -
rxn10339_c0: isotetradecanoyl-cardiolipin synthase | 2 Diisotetradecanoylphosphatidylglycerol <=> Glycerol + Isotetradecanoylcardiolipin (B. subtilis) | cytosol_0 | - | fig|6666666.367529.peg.1966 | -
rxn10341_c0: anteisopentadecanoyl-cardiolipin synthase | 2 Dianteisopentadecanoylphosphatidylglycerol <=> Glycerol + Anteisopentadecanoylcardiolipin (B. subtilis) | cytosol_0 | - | fig|6666666.367529.peg.1966 | -
rxn05451_c0: 12-methyl-tetra-decanoyl-ACP:[acyl-carrier-protein] transferase | CoA + 2 H+ + 12-methyl-tetra-decanoyl-ACP <=> fa4coa + ACP | cytosol_0 | 2.3.1.0 | fig|6666666.367529.peg.101 | -
rxn05455_c0: 12-methyl-tridecanoyl-ACP:[acyl-carrier-protein] transferase | CoA + 2 H+ + 12-methyl-tridecanoyl-ACP <=> fa1coa + ACP | cytosol_0 | 2.3.1.0 | fig|6666666.367529.peg.101 | -
rxn05454_c0: 15-methyl-hexa-decanoyl-ACP:[acyl-carrier-protein] transferase | CoA + 2 H+ + 15-methyl-hexa-decanoyl-ACP <=> fa11coa + ACP | cytosol_0 | 2.3.1.0 | fig|6666666.367529.peg.101 | -
rxn10214_c0: isoheptadecanoyl-1-acylglycerol-3-phosphate O-acyltransferase | fa11coa + 1-isoheptadecanoyl-sn-glycerol 3-phosphate => H+ + CoA + 1,2-diisoheptadecanoyl-sn-glycerol 3-phosphate | cytosol_0 | 2.3.1.51 | unknown gene | -
rxn10253_c0: isoheptadecanoyl-Diacylglycerol kinase | ATP + 1,2-Diisoheptadecanoyl-sn-glycerol <=> ADP + 1,2-diisoheptadecanoyl-sn-glycerol 3-phosphate | cytosol_0 | 2.7.1.107 | fig|6666666.367529.peg.2598 | -
rxn10220_c0: isoheptadecanoyl-phosphatidate cytidylyltransferase | CTP + 1,2-diisoheptadecanoyl-sn-glycerol 3-phosphate <=> PPi + H+ + CDP-1,2-diisoheptadecanoylglycerol | cytosol_0 | 2.7.7.41 | fig|6666666.367529.peg.432 | -
rxn10226_c0: isoheptadecanoyl-CDPdiacylglycerol-serine O-phosphatidyltransferase | L-Serine + CDP-1,2-diisoheptadecanoylglycerol => CMP + 2 H+ + Diisoheptadecanoylphosphatidylserine | cytosol_0 | 2.7.8.8 | fig|6666666.367529.peg.2915 | -
rxn10232_c0: isoheptadecanoyl-phosphatidylserine decarboxylase | 2 H+ + Diisoheptadecanoylphosphatidylserine <=> CO2 + Diisoheptadecanoylphosphatidylethanolamine | cytosol_0 | 4.1.1.65 | fig|6666666.367529.peg.1621 | -
rxn10259_c0: isoheptadecanoyl-CDPdiacylglycerol:sn-glycerol-3-phosphate 3-phosphatidyltransferase | Glycerol-3-phosphate + CDP-1,2-diisoheptadecanoylglycerol <=> CMP + Diisoheptadecanoylphosphatidylglycerophosphate | cytosol_0 | 2.7.8.5 | fig|6666666.367529.peg.2303 | -
rxn10265_c0: isoheptadecanoyl-Phosphatidylglycerophosphate phosphohydrolase | H2O + Diisoheptadecanoylphosphatidylglycerophosphate => Phosphate + H+ + Diisoheptadecanoylphosphatidylglycerol | cytosol_0 | 3.1.3.27 | fig|6666666.367529.peg.591 | -
rxn10205_c0: isoheptadecanoyl-glycerol-3-phosphate O-acyltransferase | Glycerol-3-phosphate + fa11coa => CoA + 1-isoheptadecanoyl-sn-glycerol 3-phosphate | cytosol_0 | 2.3.1.15 | unknown gene | -
rxn05383_c0: 3-methylbutanoyl-CoA:[acyl-carrier-protein] transferase | Isovaleryl-CoA + ACP <=> CoA + H+ + isovaleryl-ACP | cytosol_0 | 2.3.1.0 | fig|6666666.367529.peg.101 | -
rxn05384_c0: 3-methylbutanoyl-ACP:malonyl-[acyl-carrier-protein] C-acyltransferase (decarboxylating) | Malonyl-acyl-carrierprotein- + isovaleryl-ACP => CO2 + ACP + 5-methyl-3-oxo-hexanoyl-ACP | cytosol_0 | 2.3.1.0 | fig|6666666.367529.peg.102 and (fig|6666666.367529.peg.98 or fig|6666666.367529.peg.1993) | -
rxn09436_c0: fatty-acyl-ACP synthase (n-C14:0ACP), mitochondrial | 2 NADP + H2O + ACP + Myristoyl-ACP + CO2 => 2 H+ + Dodecanoyl-ACP + 2 NADPH + Malonyl-acyl-carrierprotein- | cytosol_0 | - | unknown gene | -
rxn05392_c0: 7-methyl-octanoyl-ACP:malonyl-[acyl-carrier-protein] C-acyltransferase (decarboxylating) | Malonyl-acyl-carrierprotein- + 7-methyl-octanoyl-ACP => CO2 + ACP + 9-methyl-3-oxo-decanoyl-ACP | cytosol_0 | 2.3.1.0 | fig|6666666.367529.peg.102 and (fig|6666666.367529.peg.98 or fig|6666666.367529.peg.1993) | -
rxn05393_c0: 9-methyl-3-oxo-decanoyl-ACP:NADP+ oxidoreductase | NADPH + H+ + 9-methyl-3-oxo-decanoyl-ACP <=> NADP + 9-methyl-3-hydroxy-decanoyl-ACP | cytosol_0 | 1.1.1.0 | fig|6666666.367529.peg.673 or fig|6666666.367529.peg.1420 or fig|6666666.367529.peg.100 or fig|6666666.367529.peg.674 or fig|6666666.367529.peg.464 or fig|6666666.367529.peg.1046 | -
rxn05394_c0: 9-methyl-3-hydroxy-decanoyl-ACP hydro-lyase | 9-methyl-3-hydroxy-decanoyl-ACP => H2O + 9-methyl-trans-dec-2-enoyl-ACP | cytosol_0 | 4.2.1.0 | unknown gene | -
rxn05441_c0: 9-methyl-trans-dec-2-enoyl-ACP:NAD+ oxidoreductase (A-specific) | NADH + H+ + 9-methyl-trans-dec-2-enoyl-ACP => NAD + 9-methyl-decanoyl-ACP | cytosol_0 | 1.3.1.0 | fig|6666666.367529.peg.60 | -
rxn05396_c0: 9-methyl-decanoyl-ACP:malonyl-[acyl-carrier-protein] C-acyltransferase (decarboxylating) | Malonyl-acyl-carrierprotein- + 9-methyl-decanoyl-ACP => CO2 + ACP + 11-methyl-3-oxo-dodecanoyl-ACP | cytosol_0 | 2.3.1.0 | fig|6666666.367529.peg.102 and (fig|6666666.367529.peg.98 or fig|6666666.367529.peg.1993) | -
rxn05397_c0: 11-methyl-3-oxo-dodecanoyl-ACP:NADP+ oxidoreductase | NADPH + H+ + 11-methyl-3-oxo-dodecanoyl-ACP <=> NADP + 11-methyl-3-hydroxy-dodecanoyl-ACP | cytosol_0 | 1.1.1.0 | fig|6666666.367529.peg.673 or fig|6666666.367529.peg.1420 or fig|6666666.367529.peg.674 or fig|6666666.367529.peg.100 or fig|6666666.367529.peg.464 or fig|6666666.367529.peg.1046 | -
rxn05398_c0: 11-methyl-3-hydroxy-dodecanoyl-ACP hydro-lyase | 11-methyl-3-hydroxy-dodecanoyl-ACP => 11-methyl-trans-dodec-2-enoyl-ACP + H2O | cytosol_0 | 4.2.1.0 | unknown gene | -
rxn05442_c0: 11-methyl-trans-dodec-2-enoyl-ACP:NAD+ oxidoreductase (A-specific) | NADH + H+ + 11-methyl-trans-dodec-2-enoyl-ACP => NAD + 11-methyl-dodecanoyl-ACP | cytosol_0 | 1.3.1.0 | fig|6666666.367529.peg.60 | -
rxn05400_c0: 11-methyl-dodecanoyl-ACP:malonyl-[acyl-carrier-protein] C-acyltransferase (decarboxylating) | Malonyl-acyl-carrierprotein- + 11-methyl-dodecanoyl-ACP => CO2 + ACP + 13-methyl-3-oxo-tetra-decanoyl-ACP | cytosol_0 | 2.3.1.0 | (fig|6666666.367529.peg.1993 or fig|6666666.367529.peg.98) and fig|6666666.367529.peg.102 | -
rxn05401_c0: 13-methyl-3-oxo-tetra-decanoyl-ACP:NADP+ oxidoreductase | NADPH + H+ + 13-methyl-3-oxo-tetra-decanoyl-ACP <=> NADP + 13-methyl-3-hydroxy-tetra-decanoyl-ACP | cytosol_0 | 1.1.1.0 | fig|6666666.367529.peg.673 or fig|6666666.367529.peg.1420 or fig|6666666.367529.peg.674 or fig|6666666.367529.peg.100 or fig|6666666.367529.peg.464 or fig|6666666.367529.peg.1046 | -
rxn05402_c0: 13-methyl-3-hydroxy-tetra-decanoyl-ACP hydro-lyase | 13-methyl-3-hydroxy-tetra-decanoyl-ACP => H2O + 13-methyl-trans-tetra-dec-2-enoyl-ACP | cytosol_0 | 4.2.1.0 | unknown gene | -
rxn05443_c0: 13-methyl-trans-tetra-dec-2-enoyl-ACP:NAD+ oxidoreductase (A-specific) | NADH + H+ + 13-methyl-trans-tetra-dec-2-enoyl-ACP => NAD + 13-methyl-tetra-decanoyl-ACP | cytosol_0 | 1.3.1.0 | fig|6666666.367529.peg.60 | -
rxn05404_c0: 13-methyl-tetra-decanoyl-ACP:malonyl-[acyl-carrier-protein] C-acyltransferase (decarboxylating) | Malonyl-acyl-carrierprotein- + 13-methyl-tetra-decanoyl-ACP => CO2 + ACP + 15-methyl-3-oxo-hexa-decanoyl-ACP | cytosol_0 | 2.3.1.0 | fig|6666666.367529.peg.102 and (fig|6666666.367529.peg.1993 or fig|6666666.367529.peg.98) | -
rxn05405_c0: 15-methyl-3-oxo-hexa-decanoyl-ACP:NADP+ oxidoreductase | NADPH + H+ + 15-methyl-3-oxo-hexa-decanoyl-ACP <=> NADP + 15-methyl-3-hydroxy-hexa-decanoyl-ACP | cytosol_0 | 1.1.1.0 | fig|6666666.367529.peg.464 or fig|6666666.367529.peg.1046 or fig|6666666.367529.peg.100 or fig|6666666.367529.peg.674 or fig|6666666.367529.peg.1420 or fig|6666666.367529.peg.673 | -
rxn05406_c0: 15-methyl-3-hydroxy-hexa-decanoyl-ACP hydro-lyase | 15-methyl-3-hydroxy-hexa-decanoyl-ACP => 15-methyl-trans-hexa-dec-2-enoyl-ACP + H2O | cytosol_0 | 4.2.1.0 | unknown gene | -
rxn05444_c0: 15-methyl-trans-hexa-dec-2-enoyl-ACP:NAD+ oxidoreductase (A-specific) | NADH + H+ + 15-methyl-trans-hexa-dec-2-enoyl-ACP => NAD + 15-methyl-hexa-decanoyl-ACP | cytosol_0 | 1.3.1.0 | fig|6666666.367529.peg.60 | -
rxn05367_c0: 6-methyl-octanoyl-ACP:malonyl-[acyl-carrier-protein] C-acyltransferase (decarboxylating) | Malonyl-acyl-carrierprotein- + 6-methyl-octanoyl-ACP => CO2 + ACP + 8-methyl-3-oxo-decanoyl-ACP | cytosol_0 | 2.3.1.0 | fig|6666666.367529.peg.102 and (fig|6666666.367529.peg.1993 or fig|6666666.367529.peg.98) | -
rxn05368_c0: 8-methyl-3-oxo-decanoyl-ACP:NADP+ oxidoreductase | NADPH + H+ + 8-methyl-3-oxo-decanoyl-ACP <=> NADP + 8-methyl-3-hydroxy-decanoyl-ACP | cytosol_0 | 1.1.1.0 | fig|6666666.367529.peg.1420 or fig|6666666.367529.peg.673 or fig|6666666.367529.peg.674 or fig|6666666.367529.peg.100 or fig|6666666.367529.peg.464 or fig|6666666.367529.peg.1046 | -
rxn05369_c0: 8-methyl-3-hydroxy-decanoyl-ACP hydro-lyase | 8-methyl-3-hydroxy-decanoyl-ACP => 8-methyl-trans-dec-2-enoyl-ACP + H2O | cytosol_0 | 4.2.1.0 | unknown gene | -
rxn05435_c0: 8-methyl-trans-dec-2-enoyl-ACP:NAD+ oxidoreductase (A-specific) | NADH + H+ + 8-methyl-trans-dec-2-enoyl-ACP => NAD + 8-methyl-decanoyl-ACP | cytosol_0 | 1.3.1.0 | fig|6666666.367529.peg.60 | -
rxn05371_c0: 8-methyl-decanoyl-ACP:malonyl-[acyl-carrier-protein] C-acyltransferase (decarboxylating) | Malonyl-acyl-carrierprotein- + 8-methyl-decanoyl-ACP => CO2 + ACP + 10-methyl-3-oxo-dodecanoyl-ACP | cytosol_0 | 2.3.1.0 | (fig|6666666.367529.peg.1993 or fig|6666666.367529.peg.98) and fig|6666666.367529.peg.102 | -
rxn05372_c0: 10-methyl-3-oxo-dodecanoyl-ACP:NADP+ oxidoreductase | NADPH + H+ + 10-methyl-3-oxo-dodecanoyl-ACP <=> NADP + 10-methyl-3-hydroxy-dodecanoyl-ACP | cytosol_0 | 1.1.1.0 | fig|6666666.367529.peg.464 or fig|6666666.367529.peg.1046 or fig|6666666.367529.peg.674 or fig|6666666.367529.peg.100 or fig|6666666.367529.peg.673 or fig|6666666.367529.peg.1420 | -
rxn05373_c0: 10-methyl-3-hydroxy-dodecanoyl-ACP hydro-lyase | 10-methyl-3-hydroxy-dodecanoyl-ACP => H2O + 10-methyl-trans-dodec-2-enoyl-ACP | cytosol_0 | 4.2.1.0 | unknown gene | -
rxn05436_c0: 10-methyl-trans-dodec-2-enoyl-ACP:NAD+ oxidoreductase (A-specific) | NADH + H+ + 10-methyl-trans-dodec-2-enoyl-ACP => NAD + 10-methyl-dodecanoyl-ACP | cytosol_0 | 1.3.1.0 | fig|6666666.367529.peg.60 | -
rxn05375_c0: 10-methyl-dodecanoyl-ACP:malonyl-[acyl-carrier-protein] C-acyltransferase (decarboxylating) | Malonyl-acyl-carrierprotein- + 10-methyl-dodecanoyl-ACP => CO2 + ACP + 12-methyl-3-oxo-tetra-decanoyl-ACP | cytosol_0 | 2.3.1.0 | fig|6666666.367529.peg.102 and (fig|6666666.367529.peg.1993 or fig|6666666.367529.peg.98) | -
rxn05376_c0: 12-methyl-3-oxo-tetra-decanoyl-ACP:NADP+ oxidoreductase | NADPH + H+ + 12-methyl-3-oxo-tetra-decanoyl-ACP <=> NADP + 12-methyl-3-hydroxy-tetra-decanoyl-ACP | cytosol_0 | 1.1.1.0 | fig|6666666.367529.peg.464 or fig|6666666.367529.peg.1046 or fig|6666666.367529.peg.674 or fig|6666666.367529.peg.100 or fig|6666666.367529.peg.673 or fig|6666666.367529.peg.1420 | -
rxn05377_c0: 12-methyl-3-hydroxy-tetra-decanoyl-ACP hydro-lyase | 12-methyl-3-hydroxy-tetra-decanoyl-ACP => H2O + 12-methyl-trans-tetra-dec-2-enoyl-ACP | cytosol_0 | 4.2.1.0 | unknown gene | -
rxn05437_c0: 12-methyl-trans-tetra-dec-2-enoyl-ACP:NAD+ oxidoreductase (A-specific) | NADH + H+ + 12-methyl-trans-tetra-dec-2-enoyl-ACP => NAD + 12-methyl-tetra-decanoyl-ACP | cytosol_0 | 1.3.1.0 | fig|6666666.367529.peg.60 | -
rxn05379_c0: 12-methyl-tetra-decanoyl-ACP:malonyl-[acyl-carrier-protein] C-acyltransferase (decarboxylating) | Malonyl-acyl-carrierprotein- + 12-methyl-tetra-decanoyl-ACP => CO2 + ACP + 14-methyl-3-oxo-hexa-decanoyl-ACP | cytosol_0 | 2.3.1.0 | (fig|6666666.367529.peg.98 or fig|6666666.367529.peg.1993) and fig|6666666.367529.peg.102 | -
rxn05380_c0: 14-methyl-3-oxo-hexa-decanoyl-ACP:NADP+ oxidoreductase | NADPH + H+ + 14-methyl-3-oxo-hexa-decanoyl-ACP <=> NADP + 14-methyl-3-hydroxy-hexa-decanoyl-ACP | cytosol_0 | 1.1.1.0 | fig|6666666.367529.peg.673 or fig|6666666.367529.peg.1420 or fig|6666666.367529.peg.674 or fig|6666666.367529.peg.100 or fig|6666666.367529.peg.1046 or fig|6666666.367529.peg.464 | -
rxn05381_c0: 14-methyl-3-hydroxy-hexa-decanoyl-ACP hydro-lyase | 14-methyl-3-hydroxy-hexa-decanoyl-ACP => 14-methyl-trans-hexa-dec-2-enoyl-ACP + H2O | cytosol_0 | 4.2.1.0 | unknown gene | -
rxn05438_c0: 14-methyl-trans-hexa-dec-2-enoyl-ACP:NAD+ oxidoreductase (A-specific) | NADH + H+ + 14-methyl-trans-hexa-dec-2-enoyl-ACP => NAD + 14-methyl-hexa-decanoyl-ACP | cytosol_0 | 1.3.1.0 | fig|6666666.367529.peg.60 | -
rxn05413_c0: 4-methyl-pentanoyl-ACP:malonyl-[acyl-carrier-protein] C-acyltransferase (decarboxylating) | Malonyl-acyl-carrierprotein- + 4-methyl-pentanoyl-ACP => CO2 + ACP + 6-methyl-3-oxo-heptanoyl-ACP | cytosol_0 | 2.3.1.0 | (fig|6666666.367529.peg.1993 or fig|6666666.367529.peg.98) and fig|6666666.367529.peg.102 | -
rxn05414_c0: 6-methyl-3-oxo-heptanoyl-ACP:NADP+ oxidoreductase | NADPH + H+ + 6-methyl-3-oxo-heptanoyl-ACP <=> NADP + 6-methyl-3-hydroxy-heptanoyl-ACP | cytosol_0 | 1.1.1.0 | fig|6666666.367529.peg.673 or fig|6666666.367529.peg.1420 or fig|6666666.367529.peg.674 or fig|6666666.367529.peg.100 or fig|6666666.367529.peg.1046 or fig|6666666.367529.peg.464 | -
rxn05417_c0: 6-methyl-heptanoyl-ACP:malonyl-[acyl-carrier-protein] C-acyltransferase (decarboxylating) | Malonyl-acyl-carrierprotein- + 6-methyl-heptanoyl-ACP => CO2 + ACP + 8-methyl-3-oxo-nonanoyl-ACP | cytosol_0 | 2.3.1.0 | fig|6666666.367529.peg.102 and (fig|6666666.367529.peg.1993 or fig|6666666.367529.peg.98) | -
rxn05418_c0: 8-methyl-3-oxo-nonanoyl-ACP:NADP+ oxidoreductase | NADPH + H+ + 8-methyl-3-oxo-nonanoyl-ACP <=> NADP + 8-methyl-3-hydroxy-nonanoyl-ACP | cytosol_0 | 1.1.1.0 | fig|6666666.367529.peg.100 or fig|6666666.367529.peg.674 or fig|6666666.367529.peg.1046 or fig|6666666.367529.peg.464 or fig|6666666.367529.peg.673 or fig|6666666.367529.peg.1420 | -
rxn05429_c0: 12-methyl-tridecanoyl-ACP:malonyl-[acyl-carrier-protein] C-acyltransferase (decarboxylating) | Malonyl-acyl-carrierprotein- + 12-methyl-tridecanoyl-ACP => CO2 + ACP + 14-methyl-3-oxo-pentadecanoyl-ACP | cytosol_0 | 2.3.1.0 | (fig|6666666.367529.peg.98 or fig|6666666.367529.peg.1993) and fig|6666666.367529.peg.102 | -
rxn05430_c0: 14-methyl-3-oxo-pentadecanoyl-ACP:NADP+ oxidoreductase | NADPH + H+ + 14-methyl-3-oxo-pentadecanoyl-ACP <=> NADP + 14-methyl-3-hydroxy-pentadecanoyl-ACP | cytosol_0 | 1.1.1.0 | fig|6666666.367529.peg.1420 or fig|6666666.367529.peg.673 or fig|6666666.367529.peg.674 or fig|6666666.367529.peg.100 or fig|6666666.367529.peg.464 or fig|6666666.367529.peg.1046 | -
rxn05388_c0: 5-methyl-hexanoyl-ACP:malonyl-[acyl-carrier-protein] C-acyltransferase (decarboxylating) | Malonyl-acyl-carrierprotein- + 5-methyl-hexanoyl-ACP => CO2 + ACP + 7-methyl-3-oxo-octanoyl-ACP | cytosol_0 | 2.3.1.0 | (fig|6666666.367529.peg.98 or fig|6666666.367529.peg.1993) and fig|6666666.367529.peg.102 | -
rxn05389_c0: 7-methyl-3-oxo-octanoyl-ACP:NADP+ oxidoreductase | NADPH + H+ + 7-methyl-3-oxo-octanoyl-ACP <=> NADP + 7-methyl-3-hydroxy-octanoyl-ACP | cytosol_0 | 1.1.1.0 | fig|6666666.367529.peg.1420 or fig|6666666.367529.peg.673 or fig|6666666.367529.peg.674 or fig|6666666.367529.peg.100 or fig|6666666.367529.peg.464 or fig|6666666.367529.peg.1046 | -
rxn05390_c0: 7-methyl-3-hydroxy-octanoyl-ACP hydro-lyase | 7-methyl-3-hydroxy-octanoyl-ACP => H2O + 7-methyl-trans-oct-2-enoyl-ACP | cytosol_0 | 4.2.1.0 | unknown gene | -
rxn05440_c0: 7-methyl-trans-oct-2-enoyl-ACP:NAD+ oxidoreductase (A-specific) | NADH + H+ + 7-methyl-trans-oct-2-enoyl-ACP => NAD + 7-methyl-octanoyl-ACP | cytosol_0 | 1.3.1.0 | fig|6666666.367529.peg.60 | -
rxn05363_c0: 4-methyl-hexanoyl-ACP:malonyl-[acyl-carrier-protein] C-acyltransferase (decarboxylating) | Malonyl-acyl-carrierprotein- + 4-methyl-hexanoyl-ACP => CO2 + ACP + 6-methyl-3-oxo-octanoyl-ACP | cytosol_0 | 2.3.1.0 | (fig|6666666.367529.peg.1993 or fig|6666666.367529.peg.98) and fig|6666666.367529.peg.102 | -
rxn05364_c0: 6-methyl-3-oxo-octanoyl-ACP:NADP+ oxidoreductase | NADPH + H+ + 6-methyl-3-oxo-octanoyl-ACP <=> NADP + 6-methyl-3-hydroxy-octanoyl-ACP | cytosol_0 | 1.1.1.0 | fig|6666666.367529.peg.673 or fig|6666666.367529.peg.1420 or fig|6666666.367529.peg.464 or fig|6666666.367529.peg.1046 or fig|6666666.367529.peg.674 or fig|6666666.367529.peg.100 | -
rxn05365_c0: 6-methyl-3-hydroxy-octanoyl-ACP hydro-lyase | 6-methyl-3-hydroxy-octanoyl-ACP => H2O + 6-methyl-trans-oct-2-enoyl-ACP | cytosol_0 | 4.2.1.0 | unknown gene | -
rxn05434_c0: 6-methyl-trans-oct-2-enoyl-ACP:NAD+ oxidoreductase (A-specific) | NADH + H+ + 6-methyl-trans-oct-2-enoyl-ACP => NAD + 6-methyl-octanoyl-ACP | cytosol_0 | 1.3.1.0 | fig|6666666.367529.peg.60 | -
rxn05460_c0: 3-Oxooctodecanoyl-ACP:malonyl-[acyl-carrier-protein] C-acyltransferase (decarboxylating) | hexadecanoyl-acp + Malonyl-acyl-carrierprotein- => CO2 + ACP + 3-Oxooctodecanoyl-ACP | cytosol_0 | 2.3.1.0 | (fig|6666666.367529.peg.98 or fig|6666666.367529.peg.1993) and fig|6666666.367529.peg.102 | -
rxn05461_c0: 3-Hydroxyoctodecanoyl-ACP:NADP+ oxidoreductase | NADPH + H+ + 3-Oxooctodecanoyl-ACP <=> NADP + 3-Hydroxyoctodecanoyl-ACP | cytosol_0 | 1.1.1.0 | fig|6666666.367529.peg.673 or fig|6666666.367529.peg.1420 or fig|6666666.367529.peg.1046 or fig|6666666.367529.peg.464 or fig|6666666.367529.peg.100 or fig|6666666.367529.peg.674 | -
rxn05421_c0: 8-methyl-nonanoyl-ACP:malonyl-[acyl-carrier-protein] C-acyltransferase (decarboxylating) | Malonyl-acyl-carrierprotein- + 8-methyl-nonanoyl-ACP => CO2 + ACP + 10-methyl-3-oxo-undecanoyl-ACP | cytosol_0 | 2.3.1.0 | (fig|6666666.367529.peg.1993 or fig|6666666.367529.peg.98) and fig|6666666.367529.peg.102 | -